Organism: Leptospira congkakensis. Proteins placed by automatic annotation (unreviewed entries).

Sub-pathway: alpha-ribazole from 5,6-dimethylbenzimidazole
Step 1 of 2: nicotinate-nucleotide--dimethylbenzimidazole phosphoribosyltransferase (EC 2.4.2.21). Genes: cobT (EHQ69_08680, A0A4Z1A865)
  5,6-dimethylbenzimidazole + nicotinate beta-D-ribonucleotide = alpha-ribazole 5'-phosphate + nicotinate + H(+) [RHEA:11196]

Pathway: alpha-ribazole biosynthesis (nucleoside biosynthesis) in Leptospira congkakensis.
